Protein homeostasis > ubiquitin-proteasome system
Coffea canephora, MapMan bin assignment (PLAZA 5.0)

Identifier: 19.2
Parent bin: Protein homeostasis
Child terms with annotated genes: Protein homeostasis > ubiquitin-proteasome system > N-degron pathways (27); Protein homeostasis > ubiquitin-proteasome system > ubiquitin-fold protein conjugation (374); Protein homeostasis > ubiquitin-proteasome system > ubiquitin-fold protein deconjugation (58); Protein homeostasis > ubiquitin-proteasome system > membrane-associated protein degradation (38); Protein homeostasis > ubiquitin-proteasome system > 26S proteasome (39)

Protein homeostasis > ubiquitin-proteasome system > N-degron pathways (27):
Cc00_g05950 Cc00_g22570 Cc01_g17080 Cc01_g17090 Cc01_g17630 Cc02_g06650 Cc02_g08700 Cc02_g12740 Cc02_g19010 Cc02_g20510 Cc02_g27080 Cc02_g38220 Cc03_g00930 Cc04_g00660 Cc04_g07850 Cc04_g15420 Cc05_g00850 Cc05_g08430 Cc05_g12790 Cc06_g02320 Cc06_g02620 Cc06_g17390 Cc06_g17570 Cc07_g03100 Cc07_g07760
Cc08_g14940 Cc10_g10260

Protein homeostasis > ubiquitin-proteasome system > ubiquitin-fold protein conjugation (374):
Cc00_g01300, Cc00_g04070, Cc00_g04430, Cc00_g05130, Cc00_g05370, Cc00_g05760, Cc00_g06090, Cc00_g07130, Cc00_g08020, Cc00_g08700, Cc00_g13320, Cc00_g13900, Cc00_g15750, Cc00_g15880, Cc00_g17030, Cc00_g19110, Cc00_g20210, Cc00_g20300, Cc00_g21760, Cc00_g22570, Cc00_g23100, Cc00_g24530, Cc00_g24620, Cc00_g27050, Cc00_g27470,
Cc00_g29440, Cc00_g30280, Cc00_g30460, Cc00_g31150, Cc00_g34080, Cc00_g34510, Cc01_g00280, Cc01_g00880, Cc01_g00890, Cc01_g01540, Cc01_g01850, Cc01_g01920, Cc01_g01930, Cc01_g01940, Cc01_g02380, Cc01_g02400, Cc01_g02740, Cc01_g02750, Cc01_g04500, Cc01_g05700, Cc01_g06240, Cc01_g07310, Cc01_g07430, Cc01_g07700, Cc01_g08650,
Cc01_g10140, Cc01_g11050, Cc01_g11190, Cc01_g11440, Cc01_g11580, Cc01_g11590, Cc01_g11710, Cc01_g12110, Cc01_g12250, Cc01_g12630, Cc01_g12740, Cc01_g12760, Cc01_g13220, Cc01_g14150, Cc01_g14350, Cc01_g14520, Cc01_g14650, Cc01_g14960, Cc01_g15380, Cc01_g16370, Cc01_g16380, Cc01_g16880, Cc01_g17030, Cc01_g17710, Cc01_g18250,
Cc01_g18430, Cc01_g18840, Cc01_g19810, Cc01_g19840, Cc01_g20360, Cc01_g20420, Cc01_g20500, Cc01_g21350, Cc02_g01560, Cc02_g01710, Cc02_g02170, Cc02_g02670, Cc02_g03250, Cc02_g03340, Cc02_g04230, Cc02_g05400, Cc02_g05680, Cc02_g05690, Cc02_g07270, Cc02_g07400, Cc02_g07560, Cc02_g08020, Cc02_g08050, Cc02_g10070, Cc02_g10790,
Cc02_g10980, Cc02_g12440, Cc02_g13140, Cc02_g13290, Cc02_g15710, Cc02_g16240, Cc02_g17210, Cc02_g17910, Cc02_g17990, Cc02_g18090, Cc02_g18930, Cc02_g18950, Cc02_g19730, Cc02_g20070, Cc02_g21030, Cc02_g21130, Cc02_g22460, Cc02_g23620, Cc02_g24800, Cc02_g25580, Cc02_g26090, Cc02_g26240, Cc02_g27040, Cc02_g27840, Cc02_g29700,
Cc02_g30350, Cc02_g31520, Cc02_g31540, Cc02_g31570, Cc02_g31580, Cc02_g31600, Cc02_g33750, Cc02_g34200, Cc02_g34400, Cc02_g36170, Cc02_g37090, Cc02_g37240, Cc02_g37400, Cc02_g37910, Cc02_g38110, Cc02_g38220, Cc02_g38340, Cc02_g38610, Cc02_g38670, Cc02_g38810, Cc02_g38830, Cc02_g38940, Cc02_g39010, Cc02_g39440, Cc02_g39720,
Cc03_g00480, Cc03_g00510, Cc03_g00930, Cc03_g02030, Cc03_g02510, Cc03_g02740, Cc03_g03260, Cc03_g04580, Cc03_g05390, Cc03_g05610, Cc03_g06100, Cc03_g06540, Cc03_g07170, Cc03_g07520, Cc03_g07530, Cc03_g09980, Cc03_g12190, Cc03_g12650, Cc03_g14080, Cc03_g15070, Cc03_g15140, Cc04_g00640, Cc04_g00660, Cc04_g01320, Cc04_g05500,
Cc04_g06840, Cc04_g08480, Cc04_g09520, Cc04_g10500, Cc04_g10750, Cc04_g11140, Cc04_g11930, Cc04_g11950, Cc04_g11960, Cc04_g12080, Cc04_g12840, Cc04_g12920, Cc04_g13540, Cc04_g15150, Cc04_g15380, Cc04_g16210, Cc05_g00590, Cc05_g00600, Cc05_g01200, Cc05_g01450, Cc05_g02820, Cc05_g02960, Cc05_g03750, Cc05_g04590, Cc05_g06390,
Cc05_g07090, Cc05_g07440, Cc05_g08050, Cc05_g08280, Cc05_g08680, Cc05_g08700, Cc05_g10240, Cc05_g11230, Cc05_g11530, Cc05_g11670, Cc05_g12150, Cc05_g13290, Cc05_g13670, Cc05_g14200, Cc05_g15020, Cc05_g15260, Cc05_g15470, Cc05_g15630, Cc05_g15820, Cc05_g16100, Cc05_g16280, Cc05_g16490, Cc06_g00510, Cc06_g01440, Cc06_g02730,
Cc06_g03520, Cc06_g03760, Cc06_g03850, Cc06_g03860, Cc06_g04760, Cc06_g04900, Cc06_g05440, Cc06_g05690, Cc06_g05910, Cc06_g06310, Cc06_g06620, Cc06_g06630, Cc06_g06760, Cc06_g08180, Cc06_g09830, Cc06_g10160, Cc06_g11910, Cc06_g12220, Cc06_g12760, Cc06_g12920, Cc06_g13930, Cc06_g13960, Cc06_g13970, Cc06_g13980, Cc06_g15660,
Cc06_g15750, Cc06_g16460, Cc06_g19090, Cc06_g19620, Cc06_g22040, Cc06_g22700, Cc06_g22800, Cc06_g23460, Cc07_g00090, Cc07_g01020, Cc07_g02430, Cc07_g02600, Cc07_g02910, Cc07_g03140, Cc07_g03450, Cc07_g03880, Cc07_g03920, Cc07_g04070, Cc07_g04100, Cc07_g04590, Cc07_g05160, Cc07_g05240, Cc07_g06140, Cc07_g06240, Cc07_g06400,
Cc07_g06640, Cc07_g06850, Cc07_g06970, Cc07_g07000, Cc07_g08260, Cc07_g08330, Cc07_g09650, Cc07_g10130, Cc07_g11080, Cc07_g11120, Cc07_g11290, Cc07_g12050, Cc07_g13140, Cc07_g14510, Cc07_g14540, Cc07_g14850, Cc07_g15070, Cc07_g17420, Cc07_g17800, Cc07_g18890, Cc08_g02460, Cc08_g02930, Cc08_g02970, Cc08_g03170, Cc08_g05690,
Cc08_g05810, Cc08_g07000, Cc08_g08340, Cc08_g14940, Cc08_g15040, Cc08_g15310, Cc08_g15590, Cc08_g15740, Cc08_g16350, Cc09_g00810, Cc09_g00820, Cc09_g00830, Cc09_g01080, Cc09_g03100, Cc09_g03160, Cc09_g04050, Cc09_g05180, Cc09_g06790, Cc09_g06820, Cc09_g09120, Cc09_g10180, Cc09_g10380, Cc09_g10430, Cc10_g00490, Cc10_g01210,
Cc10_g01520, Cc10_g02360, Cc10_g03300, Cc10_g03400, Cc10_g03460, Cc10_g03520, Cc10_g04640, Cc10_g04760, Cc10_g04870, Cc10_g05920, Cc10_g06570, Cc10_g06590, Cc10_g06830, Cc10_g07400, Cc10_g08060, Cc10_g08150, Cc10_g08380, Cc10_g10230, Cc10_g11660, Cc10_g12000, Cc10_g12020, Cc10_g13230, Cc10_g13590, Cc10_g14120, Cc10_g14580,
Cc10_g15570, Cc10_g16100, Cc11_g00210, Cc11_g00800, Cc11_g03280, Cc11_g03510, Cc11_g04270, Cc11_g06300, Cc11_g07010, Cc11_g07290, Cc11_g08810, Cc11_g09060, Cc11_g09550, Cc11_g09640, Cc11_g11390, Cc11_g12320, Cc11_g12900, Cc11_g13000, Cc11_g13120, Cc11_g14570, Cc11_g16030, Cc11_g16300, Cc11_g16320, Cc11_g16760

Protein homeostasis > ubiquitin-proteasome system > ubiquitin-fold protein deconjugation (58):
Cc01_g07850, Cc02_g20940, Cc05_g13690, Cc01_g11690, Cc03_g01820, Cc10_g03080, Cc05_g15830, Cc07_g06190, Cc06_g06810, Cc01_g06800, Cc02_g29350, Cc02_g22150, Cc02_g10260, Cc11_g15020, Cc06_g07820, Cc06_g01730, Cc01_g08850, Cc02_g09210, Cc06_g16410, Cc02_g11070, Cc11_g16730, Cc01_g17110, Cc00_g24230, Cc01_g06860, Cc02_g25080,
Cc00_g07670, Cc11_g04870, Cc02_g22140, Cc03_g15240, Cc01_g10770, Cc01_g05720, Cc06_g07080, Cc04_g02170, Cc07_g16220, Cc05_g00140, Cc04_g10700, Cc11_g03310, Cc07_g17410, Cc07_g00570, Cc01_g15640, Cc06_g04100, Cc01_g15770, Cc02_g37360, Cc05_g10380, Cc02_g21510, Cc01_g06210, Cc08_g11880, Cc11_g14630, Cc08_g06790, Cc10_g15790,
Cc07_g16680, Cc06_g15070, Cc05_g10140, Cc08_g07560, Cc03_g07890, Cc03_g12860, Cc08_g16950, Cc07_g15110

Protein homeostasis > ubiquitin-proteasome system > membrane-associated protein degradation (38):
- Cc00_g10760
- Cc00_g12400
- Cc00_g25790
- Cc01_g07780
- Cc01_g10600
- Cc01_g12630
- Cc01_g13100
- Cc01_g19840
- Cc01_g20110
- Cc02_g00340
- Cc02_g04610
- Cc02_g08050
- Cc02_g13930
- Cc02_g15090
- Cc02_g16870
- Cc02_g17900
- Cc02_g31990
- Cc02_g33740
- Cc03_g11290
- Cc04_g05410
- Cc04_g06210
- Cc04_g12540
- Cc05_g15480
- Cc06_g04140
- Cc06_g07640
- Cc06_g10660
- Cc06_g15690
- Cc06_g17260
- Cc07_g00410
- Cc07_g03830
- Cc07_g08860
- Cc07_g11700
- Cc08_g12200
- Cc08_g16590
- Cc09_g01180
- Cc09_g01870
- Cc11_g11890
- Cc11_g15020

Protein homeostasis > ubiquitin-proteasome system > 26S proteasome (39):
- Cc00_g00070
- Cc00_g00190
- Cc01_g06380
- Cc01_g11450
- Cc01_g15400
- Cc01_g17400
- Cc02_g06850
- Cc02_g16280
- Cc02_g17230
- Cc02_g34180
- Cc02_g36680
- Cc03_g04050
- Cc03_g07730
- Cc04_g00590
- Cc04_g00740
- Cc04_g03370
- Cc04_g03870
- Cc04_g10290
- Cc04_g13010
- Cc05_g07690
- Cc05_g07700
- Cc06_g02090
- Cc06_g09040
- Cc06_g12310
- Cc06_g22720
- Cc07_g05020
- Cc07_g08060
- Cc07_g09940
- Cc07_g10940
- Cc07_g16710
- Cc08_g03830
- Cc08_g16370
- Cc09_g09820
- Cc10_g02620
- Cc10_g04380
- Cc10_g12240
- Cc11_g12590
- Cc11_g16060
- Cc11_g16770
